Organism: Selaginella moellendorffii
Source: MapMan bin assignment (PLAZA 5.0)

Genes assigned to this bin (1):
- SMO146G0157

MapMan bin: Cytoskeleton organisation > microfilament network > actin polymerisation > Arp2/3 actin polymerization initiation complex > component ArpC4
Identifier: 20.2.2.1.6
Parent bin: Cytoskeleton organisation > microfilament network > actin polymerisation > Arp2/3 actin polymerization initiation complex
